3-phosphoinositide degradation in Dictyota dichotoma
Subsystem of 16bestgem Dictyota dichotoma MALE, a genome-scale metabolic model of Dictyota dichotoma. It holds 6 reactions and 33 genes.

- 1-phosphatidyl-1D-myo-inositol 3,4,5-trisphosphate + H2O => a 1-phosphatidyl-1D-myo-inositol 4,5-bisphosphate + phosphate in the cytosol. 1-phosphatidyl-1D-myo-inositol-3,4,5-trisphosphate 3-phosphohydrolase, encoded by (D_dichotoma_M_contig4_13108_1) or (D_dichotoma_M_contig4_13109_1) or (D_dichotoma_M_contig62_17084_1) or (D_dichotoma_M_contig4_13109_1 and D_dichotoma_M_contig4_13108_1).
- a 1-phosphatidyl-1D-myo-inositol 4,5-bisphosphate + H2O => a 1-phosphatidyl-1D-myo-inositol 4-phosphate + phosphate in the cytosol. IP3 phosphatase, encoded by (D_dichotoma_M_contig607_16953_1) or (D_dichotoma_M_contig954_20261_1 and D_dichotoma_M_contig314_10862_1) or (D_dichotoma_M_contig1804_5325_1 and D_dichotoma_M_contig56_16327_1 and D_dichotoma_M_contig56_16326_1 and D_dichotoma_M_contig1804_5326_1 and D_dichotoma_M_contig56_16328_1) or (D_dichotoma_M_contig191_5815_1 and D_dichotoma_M_contig1566_3964_1) or (D_dichotoma_M_contig314_10862_1) or (D_dichotoma_M_contig496_15185_1) or (D_dichotoma_M_contig1566_3964_1) or (D_dichotoma_M_contig191_5815_1) or (D_dichotoma_M_contig56_16327_1) or (D_dichotoma_M_contig954_20261_1) or (D_dichotoma_M_contig56_16326_1) or (D_dichotoma_M_contig2236_7471_1) or (D_dichotoma_M_contig1682_4675_1) or (D_dichotoma_M_contig1491_3521_1).
- 1-phosphatidyl-1D-myo-inositol 3,4,5-trisphosphate + H2O => a 1-phosphatidyl-1D-myo-inositol 3,4-bisphosphate + phosphate in the cytosol. phosphatidylinositol-3,4,5-trisphosphate 5-phosphatase, encoded by (D_dichotoma_M_contig954_20261_1 and D_dichotoma_M_contig314_10862_1) or (D_dichotoma_M_contig4_13109_1 and D_dichotoma_M_contig4_13108_1) or (D_dichotoma_M_contig4_13108_1) or (D_dichotoma_M_contig954_20261_1) or (D_dichotoma_M_contig496_15185_1) or (D_dichotoma_M_contig607_16953_1).
- a 1-phosphatidyl-1D-myo-inositol 3,4-bisphosphate + H2O => a 1-phosphatidyl-1D-myo-inositol 3-phosphate + phosphate in the cytosol. 1-phosphatidyl-1D-myo-inositol-3,4-bisphosphate 4-phosphohydrolase, encoded by D_dichotoma_M_contig115_1227_1.
- a 1-phosphatidyl-1D-myo-inositol 3-phosphate + H2O => a 1-phosphatidyl-1D-myo-inositol + phosphate in the cytosol. phosphatidylinositol-3-phosphatase, encoded by (D_dichotoma_M_contig2370_8071_1) or (D_dichotoma_M_contig15_3582_1) or (D_dichotoma_M_contig2148_7102_1) or (D_dichotoma_M_contig889_19652_1) or (D_dichotoma_M_contig215_7105_1) or (D_dichotoma_M_contig2294_7733_1) or (D_dichotoma_M_contig382_12677_1) or (D_dichotoma_M_contig205_6567_1) or (D_dichotoma_M_contig205_6564_1) or (D_dichotoma_M_contig56_16327_1) or (D_dichotoma_M_contig2645_9103_1) or (D_dichotoma_M_contig2645_9101_1) or (D_dichotoma_M_contig1804_5325_1 and D_dichotoma_M_contig56_16327_1 and D_dichotoma_M_contig56_16326_1 and D_dichotoma_M_contig1804_5326_1 and D_dichotoma_M_contig56_16328_1) or (D_dichotoma_M_contig575_16551_1) or (D_dichotoma_M_contig496_15185_1) or (D_dichotoma_M_contig56_16326_1) or (D_dichotoma_M_contig317_10941_1) or (D_dichotoma_M_contig1519_3686_1 and D_dichotoma_M_contig1519_3685_1) or (D_dichotoma_M_contig1804_5325_1).
- a 1-phosphatidyl-1D-myo-inositol 3,4-bisphosphate + H2O => a 1-phosphatidyl-1D-myo-inositol 4-phosphate + phosphate in the cytosol. RXN-10947, encoded by (D_dichotoma_M_contig4_13109_1 and D_dichotoma_M_contig4_13108_1) or (D_dichotoma_M_contig62_17084_1) or (D_dichotoma_M_contig4_13108_1) or (D_dichotoma_M_contig4_13109_1).

Genes: D_dichotoma_M_contig115_1227_1, D_dichotoma_M_contig4_13108_1, D_dichotoma_M_contig4_13109_1, D_dichotoma_M_contig62_17084_1, D_dichotoma_M_contig2370_8071_1, D_dichotoma_M_contig15_3582_1, D_dichotoma_M_contig2148_7102_1, D_dichotoma_M_contig889_19652_1, D_dichotoma_M_contig215_7105_1, D_dichotoma_M_contig2294_7733_1, D_dichotoma_M_contig382_12677_1, D_dichotoma_M_contig205_6567_1, D_dichotoma_M_contig205_6564_1, D_dichotoma_M_contig56_16327_1, D_dichotoma_M_contig2645_9103_1, D_dichotoma_M_contig2645_9101_1, D_dichotoma_M_contig1804_5325_1, D_dichotoma_M_contig56_16326_1, D_dichotoma_M_contig1804_5326_1, D_dichotoma_M_contig56_16328_1, D_dichotoma_M_contig575_16551_1, D_dichotoma_M_contig496_15185_1, D_dichotoma_M_contig317_10941_1, D_dichotoma_M_contig1519_3686_1, D_dichotoma_M_contig1519_3685_1, D_dichotoma_M_contig607_16953_1, D_dichotoma_M_contig954_20261_1, D_dichotoma_M_contig314_10862_1, D_dichotoma_M_contig191_5815_1, D_dichotoma_M_contig1566_3964_1, D_dichotoma_M_contig2236_7471_1, D_dichotoma_M_contig1682_4675_1, D_dichotoma_M_contig1491_3521_1